3-deoxy-D-manno-octulosonate biosynthesis in Xanthomonas theicola

Class: Carbohydrate biosynthesis. Proteins placed by automatic annotation (unreviewed entries).

Sub-pathway: 3-deoxy-D-manno-octulosonate from D-ribulose 5-phosphate
Step 2 of 3: 3-deoxy-8-phosphooctulonate synthase (EC 2.5.1.55). Genes: kdsA (XthCFBP4691_14285, A0A2S6ZCW8)
  D-arabinose 5-phosphate + phosphoenolpyruvate + H2O = 3-deoxy-alpha-D-manno-2-octulosonate-8-phosphate + phosphate [RHEA:14053]
